Organism: Candidatus Nitrosoglobus terrae. Proteins placed by automatic annotation (unreviewed entries).

Sub-pathway: CDP-diacylglycerol from sn-glycerol 3-phosphate
Step 3 of 3: phosphatidate cytidylyltransferase (EC 2.7.7.41). Genes: TAO_0716 (A0A1Q2SLR8)
  a 1,2-diacyl-sn-glycero-3-phosphate + CTP + H(+) = a CDP-1,2-diacyl-sn-glycerol + diphosphate [RHEA:16229]

Pathway: CDP-diacylglycerol biosynthesis (phospholipid metabolism) in Candidatus Nitrosoglobus terrae.
